# Mucin type O-glycan biosynthesis - Ornithorhynchus anatinus (platypus)
KEGG pathway oaa00512
Organism: Ornithorhynchus anatinus (platypus) (Eukaryotes > Animals > Mammals > Monotremata)
Genes are placed on KEGG's reference pathway by orthology. The organism may not use every step.
Class: Metabolism > Glycan biosynthesis and metabolism

O-glycans are a class of glycans that modify serine or threonine residues of proteins. Biosynthesis of O-glycans starts from the transfer of N-acetylgalactosamine (GalNAc) to serine or threonine. The first GalNAc may be extended with sugars including galactose, N-acetylglucosamine, fucose, or sialic acid, but not mannose, glucose, or xylose. Depending on the sugars added, there are four common O-glycan core structures, cores 1 through 4, and an additional four, cores 5 though 8. Mucins are highly O-glycosylated glycoproteins ubiquitous in mucous secretions on cell surfaces and in body fluids. Mucin O-glycans can be branched, and many sugars or groups of sugars are antigenic. Important modifications of mucin O-glycans include O-acetylation of sialic acid and O-sulfation of galactose and N-acetylglucosamine.

O-glycan biosynthesis, mucin type core (module M00056, complete in this genome):
1. [Protein]-L-serine + UDP-N-acetyl-D-galactosamine => Tn antigen. UDP-N-acetyl-D-galactosamine + [Protein]-L-serine <=> UDP + Tn antigen (R05907, EC 2.4.1.41). Catalysed by polypeptide N-acetylgalactosaminyltransferase: GALNT5 (100081487), GALNT13 (100080971), GALNT10 (100076970), GALNT11 (100082436), GALNT15 (100084102), GALNT3 (100077335), GALNT16 (100074266), GALNT14 (100079372), GALNT12 (100092328), GALNT1 (100082272), GALNT7 (100075634), 100077198, GALNT2 (100092956), 100080309.
2. Tn antigen => Thomsen-Friedenreich antigen. UDP-D-galactose + Tn antigen <=> UDP + Thomsen-Friedenreich antigen (R05908, EC 2.4.1.122). Catalysed by glycoprotein-N-acetylgalactosamine 3-beta-galactosyltransferase: 100075856; C1GALT1-specific chaperone 1: C1GALT1C1 (100078534).
3. Thomsen-Friedenreich antigen => (Gal)1 (GalNAc)1 (GlcNAc)1 (Ser/Thr)1. UDP-N-acetyl-D-glucosamine + Thomsen-Friedenreich antigen <=> UDP + G00025 (R05912, EC 2.4.1.102). Catalysed by beta-1,3-galactosyl-O-glycosyl-glycoprotein beta-1,6-N-acetylglucosaminyltransferase: GCNT1 (100075656); N-acetylglucosaminyltransferase 3, mucin type: GCNT3 (100090470); beta-1,6-N-acetylglucosaminyltransferase 4: GCNT4 (100082975).
4. From the product of step 1: Tn antigen => (GalNAc)1 (GlcNAc)1 (Ser/Thr)1. UDP-N-acetyl-D-glucosamine + Tn antigen <=> UDP + G00028 (R05909, EC 2.4.1.147). Catalysed by acetylgalactosaminyl-O-glycosyl-glycoprotein beta-1,3-N-acetylglucosaminyltransferase: B3GNT6 (100074637).
5. (GalNAc)1 (GlcNAc)1 (Ser/Thr)1 => (GalNAc)1 (GlcNAc)2 (Ser/Thr)1. UDP-N-acetyl-D-glucosamine + G00028 <=> UDP + G00029 (R05915, EC 2.4.1.148). Catalysed by N-acetylglucosaminyltransferase 3, mucin type: GCNT3.
6. From the product of step 1: Tn antigen => (GalNAc)1 (GlcNAc)1 (Ser/Thr)1. UDP-N-acetyl-D-glucosamine + Tn antigen <=> UDP + G00031 (R05910, EC 2.4.1.102). Catalysed by beta-1,3-galactosyl-O-glycosyl-glycoprotein beta-1,6-N-acetylglucosaminyltransferase: GCNT1.

Further reactions:
  Tn antigen => Sialyl-Tn antigen. CMP-N-acetylneuraminate + Tn antigen <=> CMP + Sialyl-Tn antigen (R05911, EC 2.4.3.3). Catalysed by alpha-N-acetylgalactosaminide alpha-2,6-sialyltransferase (sialyltransferase 7A): ST6GALNAC1 (100076453).
  Thomsen-Friedenreich antigen => Sialyl T antigen. CMP-N-acetylneuraminate + Thomsen-Friedenreich antigen <=> CMP + Sialyl T antigen (R05913, EC 2.4.3.4). Catalysed by beta-galactoside alpha-2,3-sialyltransferase (sialyltransferase 4A): ST3GAL1 (100081042); beta-galactoside alpha-2,3-sialyltransferase (sialyltransferase 4B): ST3GAL2 (100074430).
  Sialyl T antigen => (Gal)1 (GalNAc)1 (Neu5Ac)2 (Ser/Thr)1. CMP-N-acetylneuraminate + Sialyl T antigen <=> CMP + G00027 (R05914, EC 2.4.3.3). Catalysed by alpha-N-acetylgalactosaminide alpha-2,6-sialyltransferase (sialyltransferase 7A): ST6GALNAC1.
  Thomsen-Friedenreich antigen => (Gal)1 (GalNAc)1 (Neu5Ac)1 (Ser/Thr)1. CMP-N-acetylneuraminate + Thomsen-Friedenreich antigen <=> CMP + G10794 (R12704, EC 2.4.3.3). Catalysed by alpha-N-acetylgalactosaminide alpha-2,6-sialyltransferase (sialyltransferase 7A): ST6GALNAC1.
  (GalNAc)1 (GlcNAc)1 (Ser/Thr)1 => (Gal)1 (GalNAc)1 (GlcNAc)1 (Ser/Thr)1. UDP-D-galactose + G00031 <=> UDP + G00032 (R07628, EC 2.4.1.-). Catalysed by beta-1,4-galactosyltransferase 5: B4GALT5 (100076187).

Compounds on the reference map, across all species:
[Protein]-L-serine; Tn antigen; Thomsen-Friedenreich antigen; (Gal)1 (GalNAc)1 (GlcNAc)1 (Ser/Thr)1; Sialyl T antigen; (Gal)1 (GalNAc)1 (Neu5Ac)2 (Ser/Thr)1; (GalNAc)1 (GlcNAc)1 (Ser/Thr)1; (GalNAc)1 (GlcNAc)2 (Ser/Thr)1; (GalNAc)2 (Ser/Thr)1; (GalNAc)1 (GlcNAc)1 (Ser/Thr)1; (Gal)1 (GalNAc)1 (GlcNAc)1 (Ser/Thr)1; (GalNAc)2 (Ser/Thr)1; (Gal)1 (GalNAc)1 (Ser/Thr)1; Sialyl-Tn antigen; UDP-N-acetyl-D-galactosamine; (Gal)1 (GalNAc)1 (Neu5Ac)1 (Ser/Thr)1; (Gal)1 (GalNAc)1 (GlcNAc)1 (Ser/Thr)1

Modules complete in this genome:
  O-glycan biosynthesis, mucin type core (M00056)

Related pathways:
  Glycosaminoglycan biosynthesis - keratan sulfate
